One subsystem of EMBL GEMs Micromonospora narathiwatensis DSM 45248, a genome-scale metabolic model of Micromonospora narathiwatensis DSM 45248: 10 reactions and 14 genes.
The model file names no subsystems; reactions are grouped by the subsystem or pathway that their identifiers have in BiGG, VMH, KEGG or MetaCyc, so a group may be only a fragment of its pathway.

1. 2-dehydro-3-deoxy-phosphogluconate aldolase, EC 4.1.2.55
   2-Dehydro-3-deoxy-D-gluconate 6-phosphate -> Glyceraldehyde 3-phosphate + Pyruvate  (cytosol)
   Genes: WP_091194169.1

2. Transaldolase, EC 2.2.1.2
   Glyceraldehyde 3-phosphate + Sedoheptulose 7-phosphate <-> D-Erythrose 4-phosphate + D-Fructose 6-phosphate  (cytosol)
   Genes: WP_091202437.1

3. Transketolase, EC 2.2.1.1
   D-Erythrose 4-phosphate + D-Xylulose 5-phosphate <-> D-Fructose 6-phosphate + Glyceraldehyde 3-phosphate  (cytosol)
   Genes: WP_091195837.1 or WP_091202256.1 or (WP_091199491.1 and WP_091199494.1)

4. Transketolase, EC 2.2.1.1
   Alpha-D-Ribose 5-phosphate + D-Xylulose 5-phosphate <-> Glyceraldehyde 3-phosphate + Sedoheptulose 7-phosphate  (cytosol)
   Genes: WP_091195837.1 or WP_091202256.1 or (WP_091199491.1 and WP_091199494.1)

5. Glucose 6-phosphate dehydrogenase, EC 1.1.1.49
   D-Glucose 6-phosphate + NADP+ <-> 6-phospho-D-glucono-1,5-lactone + H+ + NADPH  (cytosol)
   Genes: WP_091195840.1

6. 6-phosphogluconolactonase, EC 3.1.1.31
   6-phospho-D-glucono-1,5-lactone + H2O -> 6-Phospho-D-gluconate + H+  (cytosol)
   Genes: WP_091195845.1

7. Phosphogluconate dehydrogenase, EC 1.1.1.44
   6-Phospho-D-gluconate + NADP+ -> CO2 + NADPH + D-Ribulose 5-phosphate  (cytosol)
   Genes: WP_091196948.1 or WP_091199763.1

8. Ribulose 5-phosphate 3-epimerase, EC 5.1.3.1
   D-Ribulose 5-phosphate <-> D-Xylulose 5-phosphate  (cytosol)
   Genes: WP_091191727.1 or WP_091192021.1

9. Ribose-5-phosphate isomerase, EC 5.3.1.6
   Alpha-D-Ribose 5-phosphate <-> D-Ribulose 5-phosphate  (cytosol)
   Genes: WP_091197117.1

10. Glucose 6 phosphate isomerase, EC 5.3.1.9
   D-Glucose 6-phosphate <-> Beta D glucose 6 phosphate  (cytosol)
   Genes: WP_091202439.1

Subsystem: Pentose phosphate pathway